Gut microbiome atlas model msp_0187, a genome-scale metabolic model of Bacteroides togonis (metagenomic species pangenome msp_0187): subsystems with one or two reactions
The model file names no subsystems; reactions are grouped by the subsystem or pathway that their identifiers have in BiGG, VMH, KEGG or MetaCyc, so a group may be only a fragment of its pathway.

(aminomethyl)phosphonate degradation
- H2O + PPi -> 2 Phosphate + 2 H+ in the cytosol. Pyrophosphate phosphohydrolase (EC 3.6.1.1), no gene assigned.

Tropane, piperidine and pyridine alkaloid biosynthesis
- 2 Putrescine <-> NH3 + Homospermidine in the cytosol. Putrescine:putrescine 4-aminobutyltransferase (ammonia-forming) (EC 2.5.1.44), no gene assigned.
- NADPH + H+ + Tropinone -> NADP + Tropine in the cytosol. pseudotropine:NADP+ 3-oxidoreductase (EC 1.1.1.206, 1.1.1.236), no gene assigned.

nylon-6 oligomer degradation
- H2O + N-(6-Aminohexanoyl)-6-aminohexanoate <-> 2 Epsilcapramine in the cytosol. N-(6-Aminohexanoyl)-6-aminohexanoate amidohydrolase (EC 3.5.1.46), no gene assigned.

pyruvate fermentation to acetate and lactate I
- NAD + CoA + Pyruvate -> NADH + CO2 + Acetyl-CoA in the cytosol. pyruvate:NAD+ 2-oxidoreductase (CoA-acetylating) (EC 1.2.4.1, 1.8.1.4, 2.3.1.12, 1.2.1.51), no gene assigned.

TCA cycle IV (2-oxoglutarate decarboxylase)
- 2-Oxoglutarate + H+ -> CO2 + 4-Oxobutanoate in the cytosol. 2-Oxoglutarate carboxy-lyase (EC 4.1.1.71), no gene assigned.

superoxide radicals degradation
- 2 O2- -> O2 + H2O2 in the cytosol. Superoxide:superoxide oxidoreductase (EC 1.15.1.1), no gene assigned.

glucose and glucose-1-phosphate degradation
- H2O + Glucose-1-phosphate -> Phosphate + D-Glucose + H+ in the cytosol. D-Glucose-1-phosphate phosphohydrolase (EC 3.1.3.10), no gene assigned.

D-Alanine metabolism
- L-Alanine <-> D-Alanine in the cytosol. L-Alanine racemase (EC 5.1.1.1), no gene assigned.

superpathway of chorismate metabolism
- H2O + GTP -> Formate + H+ + 7,8-Dihydroneopterin 3'-triphosphate in the cytosol. GTP 7,8-8,9-dihydrolase (EC 3.5.4.16), no gene assigned.

S-methyl-5-thio-alpha-D-ribose 1-phosphate degradation II
- MTTL + O-Acetyl-L-homoserine -> Acetate + L-Methionine + H+ in the cytosol. O-Acetyl-L-homoserine acetate-lyase (adding methanethiol) (EC 2.5.1.49, 4.2.99.10), no gene assigned.

beta-alanine biosynthesis II
- ATP + CoA + H+ + Propionate -> PPi + AMP + Propionyl-CoA in the cytosol. Propanoate:CoA ligase (AMP-forming) (EC 6.2.1.17, 6.2.1.1), no gene assigned.

choline-O-sulfate degradation
- H2O + Choline sulfate -> Sulfate + H+ + Choline in the cytosol. Choline sulfate sulfohydrolase (EC 3.1.6.6), no gene assigned.

Carbon fixation in photosynthetic organisms
- D-fructose-6-phosphate + Glyceraldehyde3-phosphate <-> D-Xylulose5-phosphate + D-Erythrose4-phosphate in the cytosol. D-Fructose 6-phosphate:D-glyceraldehyde-3-phosphate glycolaldehyde (EC 2.2.1.1), no gene assigned.
- Sedoheptulose 1,7-bisphosphate <-> Glycerone-phosphate + D-Erythrose4-phosphate in the cytosol. Sedoheptulose 1,7-bisphosphate D-glyceraldehyde-3-phosphate-lyase (EC 4.1.2.13), no gene assigned.

Synthesis and degradation of ketone bodies
- HMG-CoA <-> Acetyl-CoA + Acetoacetate in the cytosol. (S)-3-Hydroxy-3-methylglutaryl-CoA acetoacetate-lyase (EC 4.1.3.4), no gene assigned.

superpathway of (Kdo)2-lipid A biosynthesis
- D-Arabinose5-phosphate <-> D-Ribulose5-phosphate in the cytosol. D-Arabinose-5-phosphate ketol-isomerase (EC 5.3.1.13), no gene assigned.

succinoglycan biosynthesis
- UDP-galactose + Undecaprenylphosphate <-> UMP + alpha-D-Galactosyl-diphosphoundecaprenol in the cytosol. UDP galactose:undecaprenyl-phosphate galactose phosphotransferase (EC 2.7.8.6), no gene assigned.

D-arabinose degradation II
- D-Arabinose <-> D-Ribulose in the cytosol. D-Arabinose ketol-isomerase (EC 5.3.1.3), no gene assigned.

L-idonate degradation
- NADH + H+ + 5-Dehydrogluconate -> NAD + GLCN in the cytosol. D-Gluconate:NAD+ 5-oxidoreductase (EC 1.1.1.69), no gene assigned.
- NADPH + H+ + 5-Dehydrogluconate -> NADP + GLCN in the cytosol. D-Gluconate:NADP+ 5-oxidoreductase (EC 1.1.1.69), no gene assigned.

sedoheptulose bisphosphate bypass
- ATP + Sedoheptulose7-phosphate -> ADP + Sedoheptulose 1,7-bisphosphate in the cytosol. ATP:Sedoheptulose 7-phosphate 1-phosphotransferase (EC 2.7.1.11), no gene assigned.

homospermidine biosynthesis
- Putrescine + Spermidine <-> 1,3-Propanediamine + Homospermidine in the cytosol. Spermidine:putrescine 4-aminobutyltransferase (EC 2.5.1.45, 2.5.1.44), no gene assigned.

L-lysine biosynthesis I
- Pyruvate + L-Aspartate4-semialdehyde -> 2 H2O + H+ + Dihydrodipicolinate in the cytosol. L-Aspartate-4-semialdehyde hydro-lyase (adding pyruvate and (EC 4.2.1.52), no gene assigned.

C5-Branched dibasic acid metabolism
- Succinyl-CoA + Itaconate <-> Succinate + Itaconyl-CoA in the cytosol. Succinyl-CoA:citramalate CoA-transferase (EC 2.8.3.7), no gene assigned.

glycocholate metabolism (bacteria)
- NADH + H+ + 3alpha,12alpha-Dihydroxy-7-oxo-5beta-cholanate -> NAD + Cholate in the cytosol. 3alpha,7alpha,12alpha-Trihydroxy-5beta-cholanate:NAD+ (EC 1.1.1.159), no gene assigned.

Penicillin and cephalosporin biosynthesis
- H2O + Cephalosporin C -> Acetate + H+ + Deacetylcephalosporin C in the cytosol. Cephalosporin-C acetylhdrolase (EC 3.1.1.41), no gene assigned.
- H2O + Penam -> H+ + Penicilloic acid in the cytosol. Penicillin hydrolase (EC 3.5.2.6), no gene assigned.

methylglyoxal degradation VI
- NADH + H+ + D-Lactaldehyde -> NAD + (R)-1,2-Propanediol in the cytosol. (R)-Propane-1,2-diol:NAD+ oxidoreductase (EC 1.1.1.77), no gene assigned.

superpathway of seleno-compound metabolism
- O-Acetyl-L-serine + Selenide <-> Acetate + H+ + Selenocysteine in the cytosol. O3-Acetyl-L-serine acetate-lyase (adding hydrogen sulfide) (EC 2.5.1.47), no gene assigned.

Caprolactam degradation
- H2O + 2-Oxepanone -> H+ + 6-Hydroxyhexanoate in the cytosol. epsilon-Caprolactone lactonohydrolase (EC 3.1.1.17), no gene assigned.

arachidonate metabolites biosynthesis
- H2O + Leukotriene C4 <-> L-Glutamate + LTD4 in the cytosol. (5-Glutamyl)-peptide:amino-acid 5-glutamyltransferase (EC 2.3.2.2), no gene assigned.

D-Arginine and D-ornithine metabolism
- H2O + NADP + 2,4-Diaminopentanoate <-> NADPH + NH3 + H+ + 2-Amino-4-oxopentanoate in the cytosol. D-threo-2,4-diaminopentanoate:NADP+ oxidoreductase(phosphorylating) (EC 1.2.1.12, 1.4.1.12), no gene assigned.

enterobacterial common antigen biosynthesis
- 2-Oxoglutarate + dTDP-4-amino-4,6-dideoxy-D-galactose -> L-Glutamate + dTDP-4-oxo-6-deoxy-D-glucose in the cytosol. dTDP-4-amino-4,6-dideoxy-D-galactose:2-oxoglutarate aminotransferase (EC 2.6.1.59, 2.6.1.33), no gene assigned.
- UDP-N-acetylglucosamine + Undecaprenylphosphate <-> UMP + Undecaprenyl diphospho N-acetyl-glucosamine in the cytosol. UDP-N-acetylglucosamine:undecaprenylphosphate N-acetylglucosamine -1-phosphate transferase (EC 2.7.8.33), no gene assigned.

lactose degradation II
- H2O + 3-Ketolactose -> beta-D-Glucose + 3-Keto-beta-D-galactose in the cytosol. 3-Ketolactose galactohydrolase (EC 3.2.1.23), no gene assigned.

Phenylpropanoid biosynthesis
- H2O + beta-D-Glucosyl-2-coumarinate -> D-Glucose + 2-Coumarinate in the cytosol. beta-D-Glucosyl-2-coumarinate glucohydrolase (EC 3.2.1.21), no gene assigned.
- S-Adenosyl-L-methionine + 5-Hydroxyferuloyl-CoA <-> S-Adenosyl-homocysteine + H+ + Sinapoyl-CoA in the cytosol. S-adenosyl-L-methionine:caffeoyl-CoA 3-O-methyltransferase (EC 2.1.1.104), no gene assigned.

Chlorocyclohexane and chlorobenzene degradation
- H2O + Chloroacetic acid <-> H+ + Cl- + Glycolate in the cytosol. Chloroacetic acid halidohydrolase (EC 3.8.1.2, 3.8.1.3), no gene assigned.

Xylene degradation
- H2O + NAD + 2-Hydroxy-5-methyl-cis,cis-muconic semialdehyde -> NADH + 2 H+ + 2-Hydroxy-5-methyl-cis,cis-muconate in the cytosol. 2-Hydroxymuconate semialdehyde (EC 1.2.1.32), no gene assigned.

Styrene degradation
- H2O + Acrylamide -> NH3 + Acrylate in the cytosol. AMID5 (EC 3.5.1.4), no gene assigned.

poly(ribitol phosphate) wall teichoic acid biosynthesis I (B. subtilis)
- UDP-N-acetyl-D-mannosamine + Undecaprenyl diphospho N-acetyl-glucosamine <-> UDP + N-Acetyl-beta-D-mannosaminyl-1,4-N-acetyl-D- glucosaminyldiphosphoundecaprenol in the cytosol. UDP-N-acetyl-D-mannosamine:N-acetyl-beta-D- (EC 2.4.1.187), no gene assigned.

unsaturated, even numbered fatty acid beta-oxidation
- H2O + Crotonyl-CoA <-> 3-Hydroxybutanoyl-CoA in the cytosol. rxn03874 (EC 4.2.1.17), no gene assigned.

Butirosin and neomycin biosynthesis
- NADH + FMN + H+ -> NAD + FMNH2 in the cytosol. FMNH2:NAD+ oxidoreductase (EC 1.5.1.29), no gene assigned.
- NADPH + FMN + H+ -> NADP + FMNH2 in the cytosol. FMNH2:NADP+ oxidoreductase (EC 1.5.1.29), no gene assigned.

Biosynthesis of ansamycins
- ribose-5-phosphate + Aminofructose 6-phosphate -> Sedoheptulose7-phosphate + Iminoerythrose 4-phosphate in the cytosol. sedoheptulose-7-phosphate:D-glyceraldehyde-3-phosphate (EC 2.2.1.1), no gene assigned.

Naphthalene degradation
- NADH + H+ + 1-Naphthaldehyde -> NAD + 1-Naphthalenemethanol in the cytosol. alcohol:NAD+ oxidoreductase (EC 1.1.1.1), no gene assigned.
- NADH + H+ + 2-Naphthaldehyde -> NAD + (2-Naphthyl)methanol in the cytosol. alcohol:NAD+ oxidoreductase (EC 1.1.1.1), no gene assigned.

adenosylcobalamin biosynthesis II (aerobic)
- S-Adenosyl-homocysteine + H+ + Precorrin 2 -> S-Adenosyl-L-methionine + Precorrin 1 in the cytosol. S-adenosyl-L-methionine:precorrin-1 C-methyltransferase (EC 2.1.1.107), no gene assigned.
- S-Adenosyl-homocysteine + H+ + Precorrin 1 -> S-Adenosyl-L-methionine + UroporphyrinogenIII in the cytosol. S-adenosyl-L-methionine:uroporphyrinogen-III C-methyltransferase (EC 2.1.1.107), no gene assigned.

superpathway of L-arginine and L-ornithine degradation
- 4-Aminobutanal -> H2O + 1-Pyrroline in the cytosol. rxn05118 (EC 2.6.1.82), no gene assigned.

long-chain fatty acid activation
- ATP + CoA + H+ + Myristic acid -> PPi + AMP + Myristoyl-CoA in the cytosol. fatty-acid--CoA ligase (tetradecanoate) (EC 6.2.1.3), no gene assigned.

N-Glycan biosynthesis
- GDP-mannose + Dolichyl phosphate <-> GDP + Dolichyl phosphate D-mannose in the cytosol. GDPmannose:dolichyl-phosphate O-beta-D-mannosyltransferase (EC 2.4.1.83), no gene assigned.

S-adenosyl-L-methionine cycle I
- S-Ribosylhomocysteine -> Homocysteine + 4-5-dihydroxy-2-3-pentanedione in the cytosol. S-(5-deoxy-D-ribos-5-yl)-L-homocysteine homocysteine-lyase (EC 4.4.1.21), no gene assigned.

Ether lipid metabolism
- Acyl-CoA + 1-Alkyl-sn-glycero-3-phosphate -> CoA + 2-Acyl-1-alkyl-sn-glycero-3-phosphate in the cytosol. Acetyl-CoA:1-alkyl-sn-glycero-3-phosphate 2-O-acetyltransferase (EC 2.3.1.51), no gene assigned.

Glycosphingolipid biosynthesis - ganglio series
- H2O + GM1 -> Galactose + GM2 in the cytosol. D-Galactosyl-N-acetyl-D-galactosaminyl-(N-acetylneuraminyl)-D- (EC 3.2.1.23), no gene assigned.
- H2O + GM2 -> N-Acetyl-D-chondrosamine + GM3 in the cytosol. N-Acetyl-D-galactosaminyl-(N-acetylneuraminyl)-D-galactosyl-D- (EC 3.2.1.52), no gene assigned.

UREA CYCLE
- 2 ATP + NH3 + H2CO3 -> 2 ADP + Phosphate + H+ + Carbamoylphosphate in the cytosol. rxn07456 (EC 6.3.5.5), no gene assigned.

vancomycin resistance I
- H2O + Ala-Ala <-> 2 D-Alanine in the cytosol. D-Ala-D-Ala dipeptidase (EC 3.4.13.22, 3.4.17.14), no gene assigned.

Biosynthesis of unsaturated fatty acids
- NADPH + H+ + 3-Oxostearoyl-CoA -> NADP + 3-Hydroxystearoyl-CoA in the cytosol. rxn07573 (EC 1.1.1.-), no gene assigned.

Geraniol degradation
- 3-Hydroxy-3-(4-methylpent-3-en-1-yl)glutaryl-CoA <-> Acetate + 7-Methyl-3-oxo-6-octenoyl-CoA in the cytosol. 3-hydroxy-3-(4-methylpent-3-en-1-yl)glutaryl-CoA acetate-lyase (EC 4.1.99.-, 4.1.3.26), no gene assigned.
- H2O + (2E)-5-Methylhexa-2,4-dienoyl-CoA -> 3-Hydroxy-5-methylhex-4-enoyl-CoA in the cytosol. 3-hydroxy-5-methylhex-4-enoyl-CoA hydro-lyase (EC 4.2.1.17), no gene assigned.

superpathway of cytosolic glycolysis (plants), pyruvate dehydrogenase and TCA cycle
- NAD + CoA + 2-Oxoglutarate -> NADH + CO2 + Succinyl-CoA in the cytosol. 2-Oxogluterate dehydrogenase (EC 1.2.4.2, 1.8.1.4, 2.3.1.61), no gene assigned.

superpathway of fatty acid biosynthesis II (plant)
- NADH + H+ + (2E)-Hexadecenoyl-[acp] -> NAD + Palmitoyl-ACP in the cytosol. enoyl-[acyl-carrier-protein] reductase (NADH) (n-C16:0) (EC 1.3.1.9), no gene assigned.
- H2O + Palmitoyl-ACP -> H+ + Palmitate + ACP in the cytosol. fatty-acyl-ACP hydrolase (EC 3.1.2.14), no gene assigned.

palmitate biosynthesis I (animals and fungi)
- NADPH + H+ + (2E)-Hexadecenoyl-[acp] -> NADP + Palmitoyl-ACP in the cytosol. enoyl-[acyl-carrier-protein] reductase (NADPH) (n-C16:0) (EC 1.3.1.10), no gene assigned.

superpathway of branched chain amino acid biosynthesis
- NADPH + H+ + 2-Aceto-2-hydroxybutanoate -> NADP + 2,3-Dihydroxy-3-methylvalerate in the cytosol. ketol-acid reductoisomerase (2-Acetolactate) (EC 1.1.1.86), no gene assigned.

spermine and spermidine degradation I
- Acetyl-CoA + Spermidine -> CoA + H+ + N1-Acetylspermidine in the cytosol. Spermidine acetyltransferase (EC 2.3.1.57), no gene assigned.

superpathway of phospholipid biosynthesis I (bacteria)
- Glycerol-3-phosphate + strcoa -> CoA + 1-octadecanoyl-sn-glycerol 3-phosphate in the cytosol. stearoyl-glycerol-3-phosphate O-acyltransferase (EC 2.3.1.15), no gene assigned.

Flavone and flavonol biosynthesis
- H2O + Luteolin 7-O-[beta-D-glucuronosyl-(1->2)-beta-D-glucuronide]-4'-O-beta-D- glucuronide -> Glucuronate + Luteolin 7-O-beta-D-diglucuronide in the cytosol. beta-D-glucuronoside glucuronosohydrolase (EC 3.2.1.31), no gene assigned.

Arachidonic acid metabolism
- Leukotriene C4 + Amino acid <-> LTD4 + 5-L-Glutamyl amino acid in the cytosol. (5-Glutamyl)-peptide:amino-acid 5-glutamyltransferase (EC 2.3.2.2), no gene assigned.

1,5-anhydrofructose degradation
- NADPH + H+ + 1,5-Anhydro-D-fructose -> NADP + 1,5-Anhydro-D-mannitol in the cytosol. 1,5-anhydro-D-mannitol:NADP+ oxidoreductase (EC 1.1.1.292), no gene assigned.

Drug metabolism - cytochrome P450
- GSH + Aldophosphamide <-> H2O + 4-Glutathionyl cyclophosphamide in the cytosol. aldophosphamide:glutathione R-transferase (EC 2.5.1.18), no gene assigned.

Fluorobenzoate degradation
- GSH + R-CN <-> H+ + HCN + R-S-Glutathione in the cytosol. Glutathione S-transferase (EC 2.5.1.18), no gene assigned.

sulfide oxidation III (persulfide dioxygenase)
- H2O + O2 + S-Sulfanylglutathione -> GSH + Sulfite in the cytosol. S-sulfanylglutathione:oxygen oxidoreductase (EC 1.13.11.18), no gene assigned.

ketogluconate metabolism
- NADP + L-Sorbosonate <-> NADPH + H+ + 2,5-diketo-D-gluconate in the cytosol. 2-dehydro-L-idonate:NADP+ 5-oxidoreductase (EC 1.1.1.274), no gene assigned.

ATP biosynthesis
- ADP [cytosol] + Phosphate [cytosol] + 4 H+ [extracellularC] -> H2O [cytosol] + ATP [cytosol] + 3 H+ [cytosol]. ATP synthase (four protons for one ATP) (periplasm) (EC 3.6.3.14, 7.1.2.2), no gene assigned.

L-leucine degradation I
- ADP + Phosphate + Isovaleryl-CoA -> ATP + CoA + Isovaleric acid in the cytosol. 4-Methyl-2-oxopentanoate:NAD+ oxidoreductase (EC 1.2.1.25), no gene assigned.